Inositol phosphate metabolism - Moraxella ovis
KEGG pathway moi00562
Organism: Moraxella ovis (Prokaryotes > Bacteria > other Gammaproteobacteria > Moraxella)
The steps and any description are KEGG's general ones. This genome's genes are matched to them by orthology.
Class: Metabolism > Carbohydrate metabolism

Reactions
  1D-myo-Inositol 3-phosphate => myo-Inositol. 1D-myo-Inositol 3-phosphate + H2O <=> myo-Inositol + Orthophosphate (R01187, EC 3.1.3.25). Catalysed by myo-inositol-1(or 4)-monophosphatase: MOVS_03045.
  Inositol 1-phosphate => myo-Inositol. Inositol 1-phosphate + H2O <=> myo-Inositol + Orthophosphate (R01185, EC 3.1.3.25). Catalysed by myo-inositol-1(or 4)-monophosphatase: MOVS_03045.
  Glycerone phosphate => D-Glyceraldehyde 3-phosphate. D-Glyceraldehyde 3-phosphate <=> Glycerone phosphate (R01015, EC 5.3.1.1). Catalysed by triosephosphate isomerase (TIM): MOVS_09675.
  myo-Inositol 4-phosphate => myo-Inositol. myo-Inositol 4-phosphate + H2O <=> myo-Inositol + Orthophosphate (R01186, EC 3.1.3.25). Catalysed by myo-inositol-1(or 4)-monophosphatase: MOVS_03045.
